EMBL GEMs Haemophilus paracuniculus CCUG 43573: Pyruvate metabolism
Organism: Haemophilus paracuniculus CCUG 43573
5 reactions and 9 genes.
The model file names no subsystems; reactions are grouped by the subsystem or pathway that their identifiers have in BiGG, VMH, KEGG or MetaCyc, so a group may be only a fragment of its pathway.

1. Acetaldehyde dehydrogenase (acetylating), EC 1.2.1.10
   Acetaldehyde + CoA + NAD+ <=> Acetyl-CoA + H+ + NADH  (cytosol)
   Genes: WP_078236223.1

2. Phosphotransacetylase, EC 2.3.1.8
   Acetyl-CoA + Phosphate <=> Acetyl phosphate + CoA  (cytosol)
   Genes: WP_078235992.1

3. Acetate kinase, EC 2.7.2.15
   Acetate + ATP <=> Acetyl phosphate + ADP  (cytosol)
   Genes: WP_078235989.1

4. Oxaloacetate decarboxylase, EC 4.1.1.3
   H+ + Oxaloacetate => CO2 + Pyruvate  (cytosol)
   Genes: WP_078235607.1 and WP_078235608.1 and WP_078235610.1

5. Pyruvate formate lyase, EC 2.3.1.54
   CoA + Pyruvate => Acetyl-CoA + Formate  (cytosol)
   Genes: WP_078235581.1 or WP_078236650.1 or (WP_078235580.1 and WP_078235581.1) or (WP_078235580.1 and WP_078236650.1) or (WP_078235580.1 and WP_078235581.1 and WP_078236650.1)